One subsystem of EMBL GEMs Lentibacillus persicus DSM 22530, a genome-scale metabolic model of Lentibacillus persicus DSM 22530: 3 reactions and 3 genes.
The model file names no subsystems; reactions are grouped by the subsystem or pathway that their identifiers have in BiGG, VMH, KEGG or MetaCyc, so a group may be only a fragment of its pathway.

1. Glycerate kinase, EC 2.7.1.31
   ATP + (R)-Glycerate -> 3-Phospho-D-glycerate + ADP + H+  (cytosol)
   Genes: WP_090086460.1

2. Glycolate dehydrogenase (NAD), EC 1.1.1.79
   Glyoxylate + H+ + NADH -> Glycolate + NAD+  (cytosol)
   Genes: WP_090086404.1 or WP_090087153.1

3. Glycolate dehydrogenase (NADP), EC 1.1.1.79
   Glyoxylate + H+ + NADPH -> Glycolate + NADP+  (cytosol)
   Genes: WP_090086404.1 or WP_090087153.1

Genes: WP_090086460.1, WP_090086404.1, WP_090087153.1

Subsystem: Glyoxylate Metabolism